Organism: Spirodela polyrhiza
Source: MapMan bin assignment (MapMan store resource 545)

Genes assigned to this bin (1):
- spipo0g0040300

MapMan bin: RNA biosynthesis > DNA-dependent RNA polymerase complexes > RNA polymerase I complex > subunit NRPA5
Identifier: 15.1.1.4
Parent bin: RNA biosynthesis > DNA-dependent RNA polymerase complexes > RNA polymerase I complex
